Organism: Macaca mulatta

Ligands in cell-cell communication lists:
1. LTA (Lymphotoxin-alpha): listed by ConnectomeDB2025; inferred from the human pair; PMID 7594541
2. LTB (Lymphotoxin-beta): listed by ConnectomeDB2025; inferred from the human pair; PMID 7995952, 8171323
3. TNFSF14: listed by ConnectomeDB2025; inferred from the human pair; PMID 10799510

Receptor: LTBR